# Fatty acid biosynthesis - Rhizobium laguerreae
KEGG pathway rlw00061
Organism: Rhizobium laguerreae (Prokaryotes > Bacteria > Alphaproteobacteria > Rhizobium)
The steps and any description are KEGG's general ones. This genome's genes are matched to them by orthology.
Class: Metabolism > Lipid metabolism

## Fatty acid biosynthesis, elongation (module M00083, complete in this genome)
1. Acetyl-[acyl-carrier protein] + Malonyl-[acyl-carrier protein] => Acetoacetyl-[acp]. Acetyl-[acyl-carrier protein] + Malonyl-[acyl-carrier protein] <=> Acetoacetyl-[acp] + CO2 + Acyl-carrier protein (R04355, EC 2.3.1.179, 2.3.1.41). Catalysed by 3-oxoacyl-[acyl-carrier-protein] synthase I: fabB (RlegWSM1455_22230); 3-oxoacyl-[acyl-carrier-protein] synthase II: fabF (RlegWSM1455_06055), fabF (RlegWSM1455_09750), RlegWSM1455_11850, RlegWSM1455_11855.
2. Acetoacetyl-[acp] <=> (3R)-3-Hydroxybutanoyl-[acyl-carrier protein]. (3R)-3-Hydroxybutanoyl-[acyl-carrier protein] + NADP+ <=> Acetoacetyl-[acp] + NADPH + H+ (R04533, EC 1.1.1.100). Catalysed by 3-oxoacyl-[acyl-carrier protein] reductase: RlegWSM1455_16895, RlegWSM1455_17270, RlegWSM1455_17995, RlegWSM1455_19845, RlegWSM1455_24975, RlegWSM1455_24980, RlegWSM1455_26150, fabG (RlegWSM1455_27810), RlegWSM1455_30150, RlegWSM1455_32405, fabG (RlegWSM1455_33525), RlegWSM1455_04055, RlegWSM1455_05510, fabG (RlegWSM1455_06045), RlegWSM1455_26170, RlegWSM1455_28135.
3. (3R)-3-Hydroxybutanoyl-[acyl-carrier protein] <=> But-2-enoyl-[acyl-carrier protein]. (3R)-3-Hydroxybutanoyl-[acyl-carrier protein] <=> But-2-enoyl-[acyl-carrier protein] + H2O (R04428, EC 4.2.1.59). Catalysed by 3-hydroxyacyl-[acyl-carrier protein] dehydratase / trans-2-decenoyl-[acyl-carrier protein] isomerase: fabA (RlegWSM1455_22225); 3-hydroxyacyl-[acyl-carrier-protein] dehydratase: fabZ (RlegWSM1455_08925), RlegWSM1455_11860.
4. But-2-enoyl-[acyl-carrier protein] <=> Butyryl-[acp]. Butyryl-[acp] + NAD+ <=> But-2-enoyl-[acyl-carrier protein] + NADH + H+ (R04429, EC 1.3.1.9). Catalysed by enoyl-[acyl-carrier protein] reductase I: fabI (RlegWSM1455_22235), fabI (RlegWSM1455_03050). Alternatively: Butyryl-[acp] + NADP+ <=> But-2-enoyl-[acyl-carrier protein] + NADPH + H+ (R04430, EC 1.3.1.10). Catalysed by enoyl-[acyl-carrier protein] reductase I: fabI.
5. Butyryl-[acp] + Malonyl-[acyl-carrier protein] => 3-Oxohexanoyl-[acp]. Butyryl-[acp] + Malonyl-[acyl-carrier protein] <=> 3-Oxohexanoyl-[acp] + CO2 + Acyl-carrier protein (R04952, EC 2.3.1.179, 2.3.1.41). Catalysed by 3-oxoacyl-[acyl-carrier-protein] synthase I: fabB; 3-oxoacyl-[acyl-carrier-protein] synthase II: fabF, RlegWSM1455_11850, RlegWSM1455_11855.
6. 3-Oxohexanoyl-[acp] <=> (3R)-3-Hydroxyhexanoyl-[acyl-carrier protein]. (3R)-3-Hydroxyhexanoyl-[acyl-carrier protein] + NADP+ <=> 3-Oxohexanoyl-[acp] + NADPH + H+ (R04953, EC 1.1.1.100). Catalysed by 3-oxoacyl-[acyl-carrier protein] reductase: RlegWSM1455_16895, RlegWSM1455_17270, RlegWSM1455_17995, RlegWSM1455_19845, RlegWSM1455_24975, RlegWSM1455_24980, RlegWSM1455_26150, fabG, RlegWSM1455_30150, RlegWSM1455_32405, RlegWSM1455_04055, RlegWSM1455_05510, RlegWSM1455_26170, RlegWSM1455_28135.
7. (3R)-3-Hydroxyhexanoyl-[acyl-carrier protein] <=> trans-Hex-2-enoyl-[acp]. (3R)-3-Hydroxyhexanoyl-[acyl-carrier protein] <=> trans-Hex-2-enoyl-[acp] + H2O (R04954, EC 4.2.1.59). Catalysed by 3-hydroxyacyl-[acyl-carrier protein] dehydratase / trans-2-decenoyl-[acyl-carrier protein] isomerase: fabA; 3-hydroxyacyl-[acyl-carrier-protein] dehydratase: fabZ, RlegWSM1455_11860.
8. trans-Hex-2-enoyl-[acp] <=> Hexanoyl-[acp]. Hexanoyl-[acp] + NAD+ <=> trans-Hex-2-enoyl-[acp] + NADH + H+ (R04955, EC 1.3.1.9). Catalysed by enoyl-[acyl-carrier protein] reductase I: fabI. Alternatively: Hexanoyl-[acp] + NADP+ <=> trans-Hex-2-enoyl-[acp] + NADPH + H+ (R04956, EC 1.3.1.10). Catalysed by enoyl-[acyl-carrier protein] reductase I: fabI.
9. Hexanoyl-[acp] + Malonyl-[acyl-carrier protein] => 3-Oxooctanoyl-[acp]. Hexanoyl-[acp] + Malonyl-[acyl-carrier protein] <=> 3-Oxooctanoyl-[acp] + CO2 + Acyl-carrier protein (R04957, EC 2.3.1.179, 2.3.1.41). Catalysed by 3-oxoacyl-[acyl-carrier-protein] synthase I: fabB; 3-oxoacyl-[acyl-carrier-protein] synthase II: fabF, RlegWSM1455_11850, RlegWSM1455_11855.
10. 3-Oxooctanoyl-[acp] <=> (3R)-3-Hydroxyoctanoyl-[acyl-carrier protein]. (3R)-3-Hydroxyoctanoyl-[acyl-carrier protein] + NADP+ <=> 3-Oxooctanoyl-[acp] + NADPH + H+ (R04536, EC 1.1.1.100). Catalysed by 3-oxoacyl-[acyl-carrier protein] reductase: RlegWSM1455_16895, RlegWSM1455_17270, RlegWSM1455_17995, RlegWSM1455_19845, RlegWSM1455_24975, RlegWSM1455_24980, RlegWSM1455_26150, fabG, RlegWSM1455_30150, RlegWSM1455_32405, RlegWSM1455_04055, RlegWSM1455_05510, RlegWSM1455_26170, RlegWSM1455_28135.
11. (3R)-3-Hydroxyoctanoyl-[acyl-carrier protein] <=> trans-Oct-2-enoyl-[acp]. (3R)-3-Hydroxyoctanoyl-[acyl-carrier protein] <=> trans-Oct-2-enoyl-[acp] + H2O (R04537, EC 4.2.1.59). Catalysed by 3-hydroxyacyl-[acyl-carrier protein] dehydratase / trans-2-decenoyl-[acyl-carrier protein] isomerase: fabA; 3-hydroxyacyl-[acyl-carrier-protein] dehydratase: fabZ, RlegWSM1455_11860.
12. trans-Oct-2-enoyl-[acp] <=> Octanoyl-[acp]. Octanoyl-[acp] + NAD+ <=> trans-Oct-2-enoyl-[acp] + NADH + H+ (R04958, EC 1.3.1.9). Catalysed by enoyl-[acyl-carrier protein] reductase I: fabI. Alternatively: Octanoyl-[acp] + NADP+ <=> trans-Oct-2-enoyl-[acp] + NADPH + H+ (R04959, EC 1.3.1.10). Catalysed by enoyl-[acyl-carrier protein] reductase I: fabI.
13. Octanoyl-[acp] + Malonyl-[acyl-carrier protein] => 3-Oxodecanoyl-[acp]. Octanoyl-[acp] + Malonyl-[acyl-carrier protein] <=> 3-Oxodecanoyl-[acp] + CO2 + Acyl-carrier protein (R04960, EC 2.3.1.179, 2.3.1.41). Catalysed by 3-oxoacyl-[acyl-carrier-protein] synthase I: fabB; 3-oxoacyl-[acyl-carrier-protein] synthase II: fabF, RlegWSM1455_11850, RlegWSM1455_11855.
14. 3-Oxodecanoyl-[acp] <=> (3R)-3-Hydroxydecanoyl-[acyl-carrier protein]. (3R)-3-Hydroxydecanoyl-[acyl-carrier protein] + NADP+ <=> 3-Oxodecanoyl-[acp] + NADPH (R04534, EC 1.1.1.100). Catalysed by 3-oxoacyl-[acyl-carrier protein] reductase: RlegWSM1455_16895, RlegWSM1455_17270, RlegWSM1455_17995, RlegWSM1455_19845, RlegWSM1455_24975, RlegWSM1455_24980, RlegWSM1455_26150, fabG, RlegWSM1455_30150, RlegWSM1455_32405, RlegWSM1455_04055, RlegWSM1455_05510, RlegWSM1455_26170, RlegWSM1455_28135.
15. (3R)-3-Hydroxydecanoyl-[acyl-carrier protein] <=> trans-Dec-2-enoyl-[acp]. (3R)-3-Hydroxydecanoyl-[acyl-carrier protein] <=> trans-Dec-2-enoyl-[acp] + H2O (R04535, EC 4.2.1.59). Catalysed by 3-hydroxyacyl-[acyl-carrier protein] dehydratase / trans-2-decenoyl-[acyl-carrier protein] isomerase: fabA; 3-hydroxyacyl-[acyl-carrier-protein] dehydratase: fabZ, RlegWSM1455_11860.
16. trans-Dec-2-enoyl-[acp] <=> Decanoyl-[acp]. Decanoyl-[acp] + NAD+ <=> trans-Dec-2-enoyl-[acp] + NADH + H+ (R04961, EC 1.3.1.9). Catalysed by enoyl-[acyl-carrier protein] reductase I: fabI. Alternatively: Decanoyl-[acp] + NADP+ <=> trans-Dec-2-enoyl-[acp] + NADPH + H+ (R04962, EC 1.3.1.10). Catalysed by enoyl-[acyl-carrier protein] reductase I: fabI.
17. Decanoyl-[acp] + Malonyl-[acyl-carrier protein] => 3-Oxododecanoyl-[acp]. Decanoyl-[acp] + Malonyl-[acyl-carrier protein] <=> 3-Oxododecanoyl-[acp] + CO2 + Acyl-carrier protein (R04963, EC 2.3.1.179, 2.3.1.41). Catalysed by 3-oxoacyl-[acyl-carrier-protein] synthase I: fabB; 3-oxoacyl-[acyl-carrier-protein] synthase II: fabF, RlegWSM1455_11850, RlegWSM1455_11855.
18. 3-Oxododecanoyl-[acp] <=> (3R)-3-Hydroxydodecanoyl-[acyl-carrier protein]. (3R)-3-Hydroxydodecanoyl-[acyl-carrier protein] + NADP+ <=> 3-Oxododecanoyl-[acp] + NADPH + H+ (R04964, EC 1.1.1.100). Catalysed by 3-oxoacyl-[acyl-carrier protein] reductase: RlegWSM1455_16895, RlegWSM1455_17270, RlegWSM1455_17995, RlegWSM1455_19845, RlegWSM1455_24975, RlegWSM1455_24980, RlegWSM1455_26150, fabG, RlegWSM1455_30150, RlegWSM1455_32405, RlegWSM1455_04055, RlegWSM1455_05510, RlegWSM1455_26170, RlegWSM1455_28135.
19. (3R)-3-Hydroxydodecanoyl-[acyl-carrier protein] <=> trans-Dodec-2-enoyl-[acp]. (3R)-3-Hydroxydodecanoyl-[acyl-carrier protein] <=> trans-Dodec-2-enoyl-[acp] + H2O (R04965, EC 4.2.1.59). Catalysed by 3-hydroxyacyl-[acyl-carrier protein] dehydratase / trans-2-decenoyl-[acyl-carrier protein] isomerase: fabA; 3-hydroxyacyl-[acyl-carrier-protein] dehydratase: fabZ, RlegWSM1455_11860.
20. trans-Dodec-2-enoyl-[acp] <=> Dodecanoyl-[acyl-carrier protein]. Dodecanoyl-[acyl-carrier protein] + NAD+ <=> trans-Dodec-2-enoyl-[acp] + NADH + H+ (R04724, EC 1.3.1.9). Catalysed by enoyl-[acyl-carrier protein] reductase I: fabI. Alternatively: Dodecanoyl-[acyl-carrier protein] + NADP+ <=> trans-Dodec-2-enoyl-[acp] + NADPH + H+ (R04725, EC 1.3.1.10). Catalysed by enoyl-[acyl-carrier protein] reductase I: fabI.
21. Dodecanoyl-[acyl-carrier protein] + Malonyl-[acyl-carrier protein] => 3-Oxotetradecanoyl-[acp]. Dodecanoyl-[acyl-carrier protein] + Malonyl-[acyl-carrier protein] <=> 3-Oxotetradecanoyl-[acp] + CO2 + Acyl-carrier protein (R04726, EC 2.3.1.179, 2.3.1.41). Catalysed by 3-oxoacyl-[acyl-carrier-protein] synthase I: fabB; 3-oxoacyl-[acyl-carrier-protein] synthase II: fabF, RlegWSM1455_11850, RlegWSM1455_11855.
22. 3-Oxotetradecanoyl-[acp] <=> (3R)-3-Hydroxytetradecanoyl-[acyl-carrier protein]. (3R)-3-Hydroxytetradecanoyl-[acyl-carrier protein] + NADP+ <=> 3-Oxotetradecanoyl-[acp] + NADPH + H+ (R04566, EC 1.1.1.100). Catalysed by 3-oxoacyl-[acyl-carrier protein] reductase: RlegWSM1455_16895, RlegWSM1455_17270, RlegWSM1455_17995, RlegWSM1455_19845, RlegWSM1455_24975, RlegWSM1455_24980, RlegWSM1455_26150, fabG, RlegWSM1455_30150, RlegWSM1455_32405, RlegWSM1455_04055, RlegWSM1455_05510, RlegWSM1455_26170, RlegWSM1455_28135.
23. (3R)-3-Hydroxytetradecanoyl-[acyl-carrier protein] <=> trans-Tetradec-2-enoyl-[acp]. (3R)-3-Hydroxytetradecanoyl-[acyl-carrier protein] <=> trans-Tetradec-2-enoyl-[acp] + H2O (R04568, EC 4.2.1.59). Catalysed by 3-hydroxyacyl-[acyl-carrier protein] dehydratase / trans-2-decenoyl-[acyl-carrier protein] isomerase: fabA; 3-hydroxyacyl-[acyl-carrier-protein] dehydratase: fabZ, RlegWSM1455_11860.
24. trans-Tetradec-2-enoyl-[acp] <=> Tetradecanoyl-[acp]. Tetradecanoyl-[acp] + NAD+ <=> trans-Tetradec-2-enoyl-[acp] + NADH + H+ (R04966, EC 1.3.1.9). Catalysed by enoyl-[acyl-carrier protein] reductase I: fabI. Alternatively: Tetradecanoyl-[acp] + NADP+ <=> trans-Tetradec-2-enoyl-[acp] + NADPH + H+ (R04967, EC 1.3.1.10). Catalysed by enoyl-[acyl-carrier protein] reductase I: fabI.
25. Tetradecanoyl-[acp] + Malonyl-[acyl-carrier protein] => 3-Oxohexadecanoyl-[acp]. Tetradecanoyl-[acp] + Malonyl-[acyl-carrier protein] <=> 3-Oxohexadecanoyl-[acp] + CO2 + Acyl-carrier protein (R04968, EC 2.3.1.179, 2.3.1.41). Catalysed by 3-oxoacyl-[acyl-carrier-protein] synthase I: fabB; 3-oxoacyl-[acyl-carrier-protein] synthase II: fabF, RlegWSM1455_11850, RlegWSM1455_11855.
26. 3-Oxohexadecanoyl-[acp] <=> (3R)-3-Hydroxypalmitoyl-[acyl-carrier protein]. (3R)-3-Hydroxypalmitoyl-[acyl-carrier protein] + NADP+ <=> 3-Oxohexadecanoyl-[acp] + NADPH + H+ (R04543, EC 1.1.1.100). Catalysed by 3-oxoacyl-[acyl-carrier protein] reductase: RlegWSM1455_16895, RlegWSM1455_17270, RlegWSM1455_17995, RlegWSM1455_19845, RlegWSM1455_24975, RlegWSM1455_24980, RlegWSM1455_26150, fabG, RlegWSM1455_30150, RlegWSM1455_32405, RlegWSM1455_04055, RlegWSM1455_05510, RlegWSM1455_26170, RlegWSM1455_28135.
27. (3R)-3-Hydroxypalmitoyl-[acyl-carrier protein] <=> trans-Hexadec-2-enoyl-[acp]. (3R)-3-Hydroxypalmitoyl-[acyl-carrier protein] <=> trans-Hexadec-2-enoyl-[acp] + H2O (R04544, EC 4.2.1.59). Catalysed by 3-hydroxyacyl-[acyl-carrier protein] dehydratase / trans-2-decenoyl-[acyl-carrier protein] isomerase: fabA; 3-hydroxyacyl-[acyl-carrier-protein] dehydratase: fabZ, RlegWSM1455_11860.
28. trans-Hexadec-2-enoyl-[acp] <=> Hexadecanoyl-[acp]. Hexadecanoyl-[acp] + NAD+ <=> trans-Hexadec-2-enoyl-[acp] + NADH + H+ (R04969, EC 1.3.1.9). Catalysed by enoyl-[acyl-carrier protein] reductase I: fabI. Alternatively: Hexadecanoyl-[acp] + NADP+ <=> trans-Hexadec-2-enoyl-[acp] + NADPH + H+ (R04970, EC 1.3.1.10). Catalysed by enoyl-[acyl-carrier protein] reductase I: fabI.

## Fatty acid biosynthesis, initiation (module M00082, complete in this genome)
1. Acetyl-CoA <=> Malonyl-CoA. ATP + Acetyl-CoA + HCO3- <=> ADP + Orthophosphate + Malonyl-CoA (R00742, EC 6.4.1.2). Catalysed by acetyl-CoA carboxylase, biotin carboxylase subunit: RlegWSM1455_25015, accC (RlegWSM1455_34080), accC (RlegWSM1455_08610); acetyl-CoA carboxylase carboxyl transferase subunit alpha: RlegWSM1455_19650; acetyl-CoA carboxylase carboxyl transferase subunit beta: accD (RlegWSM1455_21480); acetyl-CoA carboxylase biotin carboxyl carrier protein: RlegWSM1455_34085, accB (RlegWSM1455_08615), RlegWSM1455_25020.
2. Malonyl-CoA => Malonyl-[acyl-carrier protein]. Malonyl-CoA + Acyl-carrier protein <=> CoA + Malonyl-[acyl-carrier protein] (R01626, EC 2.3.1.39). Catalysed by [acyl-carrier-protein] S-malonyltransferase: fabD (RlegWSM1455_06040).
3. From the substrate of step 1: Acetyl-CoA => Acetyl-[acyl-carrier protein]. Reaction R01624. No gene is listed for this step.
4. Acetyl-[acyl-carrier protein] + Malonyl-[acyl-carrier protein] => Acetoacetyl-[acp]. Reaction R04355 (fabB, fabF, RlegWSM1455_11850, RlegWSM1455_11855), as in step 1 of module M00083.
Alternative to steps 3-4: Acetyl-CoA + Malonyl-[acyl-carrier protein] => Acetoacetyl-[acp]. Acetyl-CoA + Malonyl-[acyl-carrier protein] <=> Acetoacetyl-[acp] + CoA + CO2 (R10707, EC 2.3.1.180). Catalysed by 3-oxoacyl-[acyl-carrier-protein] synthase III: RlegWSM1455_06455.

## Further reactions
Hexadecanoic acid => Palmitoyl-CoA. ATP + Hexadecanoic acid + CoA <=> AMP + Palmitoyl-CoA + Diphosphate (R01280, EC 6.2.1.3). Catalysed by long-chain-fatty-acid---CoA ligase: RlegWSM1455_00700.
Acyl-[acyl-carrier protein] + Malonyl-[acyl-carrier protein] => 3-Oxoacyl-[acyl-carrier protein]. Acyl-[acyl-carrier protein] + Malonyl-[acyl-carrier protein] <=> 3-Oxoacyl-[acyl-carrier protein] + CO2 + Acyl-carrier protein (R02768, EC 2.3.1.179, 2.3.1.41). Catalysed by 3-oxoacyl-[acyl-carrier-protein] synthase I: fabB; 3-oxoacyl-[acyl-carrier-protein] synthase II: fabF, RlegWSM1455_11850, RlegWSM1455_11855.
3-Oxoacyl-[acyl-carrier protein] <=> (3R)-3-Hydroxyacyl-[acyl-carrier protein]. (3R)-3-Hydroxyacyl-[acyl-carrier protein] + NADP+ <=> 3-Oxoacyl-[acyl-carrier protein] + NADPH + H+ (R02767, EC 1.1.1.100). Catalysed by 3-oxoacyl-[acyl-carrier protein] reductase: RlegWSM1455_16895, RlegWSM1455_17270, RlegWSM1455_17995, RlegWSM1455_19845, RlegWSM1455_24975, RlegWSM1455_24980, RlegWSM1455_26150, fabG, RlegWSM1455_30150, RlegWSM1455_32405, RlegWSM1455_04055, RlegWSM1455_05510, RlegWSM1455_26170, RlegWSM1455_28135.
(3R)-3-Hydroxyacyl-[acyl-carrier protein] <=> trans-2,3-Dehydroacyl-[acyl-carrier protein]. (3R)-3-Hydroxyacyl-[acyl-carrier protein] <=> trans-2,3-Dehydroacyl-[acyl-carrier protein] + H2O (R10208, EC 4.2.1.59). Catalysed by 3-hydroxyacyl-[acyl-carrier protein] dehydratase / trans-2-decenoyl-[acyl-carrier protein] isomerase: fabA; 3-hydroxyacyl-[acyl-carrier-protein] dehydratase: fabZ, RlegWSM1455_11860.
trans-2,3-Dehydroacyl-[acyl-carrier protein] <=> Acyl-[acyl-carrier protein]. Acyl-[acyl-carrier protein] + NAD+ <=> trans-2,3-Dehydroacyl-[acyl-carrier protein] + NADH + H+ (R01403, EC 1.3.1.9). Catalysed by enoyl-[acyl-carrier protein] reductase I: fabI.
trans-2,3-Dehydroacyl-[acyl-carrier protein] <=> Acyl-[acyl-carrier protein]. Acyl-[acyl-carrier protein] + NADP+ <=> trans-2,3-Dehydroacyl-[acyl-carrier protein] + NADPH + H+ (R01404, EC 1.3.1.10). Catalysed by enoyl-[acyl-carrier protein] reductase I: fabI.
Hexadecanoyl-[acp] + Malonyl-[acyl-carrier protein] => 3-Oxostearoyl-[acp]. Hexadecanoyl-[acp] + Malonyl-[acyl-carrier protein] <=> 3-Oxostearoyl-[acp] + Acyl-carrier protein + CO2 (R07762, EC 2.3.1.179, 2.3.1.41). Catalysed by 3-oxoacyl-[acyl-carrier-protein] synthase I: fabB; 3-oxoacyl-[acyl-carrier-protein] synthase II: fabF, RlegWSM1455_11850, RlegWSM1455_11855.
3-Oxostearoyl-[acp] <=> (3R)-3-Hydroxyoctadecanoyl-[acyl-carrier protein]. 3-Oxostearoyl-[acp] + NADPH + H+ <=> (3R)-3-Hydroxyoctadecanoyl-[acyl-carrier protein] + NADP+ (R07763, EC 1.1.1.100). Catalysed by 3-oxoacyl-[acyl-carrier protein] reductase: RlegWSM1455_16895, RlegWSM1455_17270, RlegWSM1455_17995, RlegWSM1455_19845, RlegWSM1455_24975, RlegWSM1455_24980, RlegWSM1455_26150, fabG, RlegWSM1455_30150, RlegWSM1455_32405, RlegWSM1455_04055, RlegWSM1455_05510, RlegWSM1455_26170, RlegWSM1455_28135.
(3R)-3-Hydroxyoctadecanoyl-[acyl-carrier protein] <=> (2E)-Octadecenoyl-[acp]. (3R)-3-Hydroxyoctadecanoyl-[acyl-carrier protein] <=> (2E)-Octadecenoyl-[acp] + H2O (R07764, EC 2.3.1.-, 4.2.1.-). Catalysed by 3-hydroxyacyl-[acyl-carrier-protein] dehydratase: fabZ, RlegWSM1455_11860.
(2E)-Octadecenoyl-[acp] <=> Octadecanoyl-[acyl-carrier protein]. (2E)-Octadecenoyl-[acp] + NADH + H+ <=> Octadecanoyl-[acyl-carrier protein] + NAD+ (R07765, EC 1.3.1.9). Catalysed by enoyl-[acyl-carrier protein] reductase I: fabI.
trans-Dec-2-enoyl-[acp] <=> cis-Dec-3-enoyl-[acp] (R07639, EC 5.3.3.14). Catalysed by 3-hydroxyacyl-[acyl-carrier protein] dehydratase / trans-2-decenoyl-[acyl-carrier protein] isomerase: fabA.
Long-chain fatty acid => Long-chain acyl-CoA. ATP + Long-chain fatty acid + CoA <=> AMP + Diphosphate + Long-chain acyl-CoA (R00390, EC 6.2.1.3). Catalysed by long-chain-fatty-acid---CoA ligase: RlegWSM1455_00700.

## Compounds on the reference map, across all species
Acetyl-CoA; Malonyl-CoA; Palmitoyl-CoA; Acyl-[acyl-carrier protein]; Acyl-carrier protein; Hexadecanoic acid; Malonate; Long-chain fatty acid; 3-Oxoacyl-[acyl-carrier protein]; trans-2,3-Dehydroacyl-[acyl-carrier protein]; (9Z)-Octadecenoic acid; Oleoyl-[acyl-carrier protein]; Malonyl-[acyl-carrier protein]; (3R)-3-Hydroxyacyl-[acyl-carrier protein]; Octadecanoic acid; Decanoic acid; Dodecanoic acid; Long-chain acyl-CoA; Acetyl-[acyl-carrier protein]; Octadecanoyl-[acyl-carrier protein]; cis-Dec-3-enoyl-[acp]; But-2-enoyl-[acyl-carrier protein]; (3R)-3-Hydroxybutanoyl-[acyl-carrier protein]; (3R)-3-Hydroxydecanoyl-[acyl-carrier protein]; (3R)-3-Hydroxyoctanoyl-[acyl-carrier protein]; (3R)-3-Hydroxypalmitoyl-[acyl-carrier protein]; (3R)-3-Hydroxytetradecanoyl-[acyl-carrier protein]; Dodecanoyl-[acyl-carrier protein]; Acetoacetyl-[acp]; Butyryl-[acp]; 3-Oxohexanoyl-[acp]; (3R)-3-Hydroxyhexanoyl-[acyl-carrier protein]; trans-Hex-2-enoyl-[acp]; Hexanoyl-[acp]; 3-Oxooctanoyl-[acp]; trans-Oct-2-enoyl-[acp]; Octanoyl-[acp]; 3-Oxodecanoyl-[acp]; trans-Dec-2-enoyl-[acp]; Decanoyl-[acp]; 3-Oxododecanoyl-[acp]; (3R)-3-Hydroxydodecanoyl-[acyl-carrier protein]; trans-Dodec-2-enoyl-[acp]; 3-Oxotetradecanoyl-[acp]; trans-Tetradec-2-enoyl-[acp]; Tetradecanoyl-[acp]; 3-Oxohexadecanoyl-[acp]; trans-Hexadec-2-enoyl-[acp]; Hexadecanoyl-[acp]; Octanoic acid; Tetradecanoic acid; (9Z)-Hexadecenoic acid; 3-Oxostearoyl-[acp]; (3R)-3-Hydroxyoctadecanoyl-[acyl-carrier protein]; (2E)-Octadecenoyl-[acp]; Hexadecenoyl-[acyl-carrier protein]; Long-chain acyl-[acyl-carrier protein]; n-7 Unsaturated acyl-[acyl-carrier protein]

## Modules complete in this genome
beta-Oxidation, acyl-CoA synthesis (M00086)
Fatty acid biosynthesis, initiation (M00082)
Fatty acid biosynthesis, elongation (M00083)

## Related pathways
Citrate cycle (TCA cycle); Fatty acid degradation; beta-Alanine metabolism; Glycerolipid metabolism; Glycerophospholipid metabolism; Pyruvate metabolism; Lipoic acid metabolism
